Organism: Quercus lobata
Source: MapMan bin assignment (PLAZA 5.0)

Transcription factor (1):
LOC115975241

MapMan bin: Nutrient uptake > nitrogen assimilation > nitrate uptake system > nitrate-CPK-NLP signalling network
Identifier: 25.1.2.4
Parent bin: Nutrient uptake > nitrogen assimilation > nitrate uptake system
Child terms with annotated genes: Nutrient uptake > nitrogen assimilation > nitrate uptake system > nitrate-CPK-NLP signalling network > transcription factor (NLP6/7) (1)
